ecModel (Yeast-Species-GEMs, ec_Komagataella_pastoris_GEM): Pyrimidine metabolism
Organism: Komagataella pastoris (genes given as their S. cerevisiae orthologs)
83 reactions and 24 genes.

reaction | equation | compartment | EC | gene rule | PMID
r_0227No1: ATPase, cytosolic (No1) | ATP [cytoplasm] + H2O [cytoplasm] + 3.23e-07 prot_P40009 [cytoplasm] => ADP [cytoplasm] + H+ [extracellular] + phosphate [cytoplasm] | several | - | YND1 | -
r_0250No1: carbamoyl-phosphate synthase (glutamine-hydrolysing) (No1) | 2 ATP + bicarbonate + H2O + L-glutamine + 1.0443e-07 prot_P07259 + 1.0443e-07 prot_P07258 => 2 ADP + carbamoyl phosphate + 2 H+ + L-glutamate + phosphate | cytoplasm | - | URA2 and CPA1 | -
r_0214No1: aspartate carbamoyltransferase (No1) | carbamoyl phosphate + L-aspartate + 6.6613e-07 prot_P07259 => H+ + N-carbamoyl-L-aspartate + phosphate | cytoplasm | - | URA2 | -
r_0349_REVNo1: dihydroorotase (reversible) (No1) | H+ + N-carbamoyl-L-aspartate + 0.00011201 prot_P20051 => (S)-dihydroorotate + H2O | cytoplasm | - | URA4 | -
r_0349No1: dihydroorotase (No1) | (S)-dihydroorotate + H2O + 0.00014854 prot_P20051 => H+ + N-carbamoyl-L-aspartate | cytoplasm | - | URA4 | -
r_0314No1: cytidine deaminase (No1) | cytidine + H+ + H2O + 5.787e-05 prot_Q06549 => ammonium + uridine | cytoplasm | - | CDD1 | -
arm_r_1077: uridine kinase (ATP:uridine) (arm) | ATP + uridine => pmet_r_1077 | cytoplasm | - | DAS2 or URK1 | -
r_1077No1: uridine kinase (ATP:uridine) (No1) | pmet_r_1077 + 8.6806e-05 prot_Q12084 => ADP + H+ + UMP | cytoplasm | - | DAS2 | -
r_1072No1: UMP kinase (No1) | ATP + UMP + 1.2801e-06 prot_P15700 => ADP + UDP | cytoplasm | - | URA6 | -
r_1077No2: uridine kinase (ATP:uridine) (No2) | 8.6806e-05 prot_P27515 + pmet_r_1077 => ADP + H+ + UMP | cytoplasm | - | URK1 | -
arm_r_1078: uridine kinase (GTP:uridine) (arm) | GTP + uridine => pmet_r_1078 | cytoplasm | - | DAS2 or URK1 | -
r_1078No1: uridine kinase (GTP:uridine) (No1) | 8.6806e-05 prot_Q12084 + pmet_r_1078 => GDP + H+ + UMP | cytoplasm | - | DAS2 | -
r_1078No2: uridine kinase (GTP:uridine) (No2) | 8.6806e-05 prot_P27515 + pmet_r_1078 => GDP + H+ + UMP | cytoplasm | - | URK1 | -
r_0315No1: cytidine kinase (GTP) (No1) | cytidine + GTP + 8.6806e-05 prot_P27515 => CMP + GDP + H+ | cytoplasm | - | URK1 | -
r_0318No1: cytosine deaminase (No1) | cytosine + H+ + H2O + 1.5015e-06 prot_Q12178 => ammonium + uracil | cytoplasm | - | FCY1 | -
r_4641: uracil hydro-lyase (adding D-ribose 5-phosphate;pseudouridine-5'-phosphate-forming) | uracil + aldehydo-D-ribose 5-phosphate => H2O + pseudouridine 5'-phosphate | cytoplasm | 4.2.1.70 | PAS_chr3_0134 | -
r_4641_REV: uracil hydro-lyase (adding D-ribose 5-phosphate;pseudouridine-5'-phosphate-forming) (reversible) | H2O + pseudouridine 5'-phosphate => uracil + aldehydo-D-ribose 5-phosphate | cytoplasm | 4.2.1.70 | PAS_chr3_0134 | -
r_1074No1: uracil phosphoribosyltransferase (No1) | PRPP + uracil + 4.5537e-05 prot_P18562 => diphosphate + UMP | cytoplasm | - | FUR1 | -
r_0329No1: deoxycytidine deaminase (No1) | deoxycytidine + H+ + H2O + 5.787e-05 prot_Q06549 => 2'-deoxyuridine + ammonium | cytoplasm | - | CDD1 | -
r_0788No1: nucleoside diphosphatase (No1) | ADP + H2O + 3.5935e-06 prot_P40009 => AMP + H+ + phosphate | cytoplasm | - | YND1 | -
r_0789No1: nucleoside diphosphatase (No1) | GDP + H2O + 2.6787e-06 prot_P40009 => GMP + H+ + phosphate | cytoplasm | - | YND1 | -
r_0790No1: nucleoside diphosphatase (No1) | H2O + UDP + 3.4336e-06 prot_P40009 => H+ + phosphate + UMP | cytoplasm | - | YND1 | -
r_0800No1: nucleoside diphosphate kinase (No1) | ATP + GDP + 1.3323e-07 prot_P36010 => ADP + GTP | cytoplasm | - | YNK1 | -
arm_r_0804: nucleoside triphosphatase (arm) | GTP + H2O => pmet_r_0804 | cytoplasm | - | FUN12 or DNM1 or YND1 | -
r_0804No1: nucleoside triphosphatase (No1) | pmet_r_0804 + 3.1566e-05 prot_P39730 => GDP + H+ + phosphate | cytoplasm | - | FUN12 | -
r_0804No2: nucleoside triphosphatase (No2) | pmet_r_0804 + 8.9606e-05 prot_P54861 => GDP + H+ + phosphate | cytoplasm | - | DNM1 | -
r_0804No3: nucleoside triphosphatase (No3) | 3.4336e-06 prot_P40009 + pmet_r_0804 => GDP + H+ + phosphate | cytoplasm | - | YND1 | -
r_0811No1: nucleoside-diphosphate kinase (ATP:UDP) (No1) | ATP + UDP + 1.3323e-07 prot_P36010 => ADP + UTP | cytoplasm | - | YNK1 | -
r_0306No1: CTP synthase (glutamine) (No1) | ATP + H2O + L-glutamine + UTP + 1.9841e-05 prot_P28274 => ADP + CTP + 2 H+ + L-glutamate + phosphate | cytoplasm | - | URA7 | -
r_0806No1: nucleoside triphosphatase (No1) | CTP + H2O + 9.201e-08 prot_P40009 => CDP + H+ + phosphate | cytoplasm | - | YND1 | -
r_0792No1: nucleoside diphosphatase (No1) | CDP + H2O + 9.201e-08 prot_P40009 => CMP + H+ + phosphate | cytoplasm | - | YND1 | -
r_0795No1: nucleoside diphosphate kinase (No1) | ATP + CDP + 1.3323e-07 prot_P36010 => ADP + CTP | cytoplasm | - | YNK1 | -
arm_r_0976: ribonucleotide reductase (arm) | CDP + TRX1 => pmet_r_0976 | cytoplasm | - | RNR1 or RNR2 | -
r_0976No1: ribonucleotide reductase (No1) | 2.1533e-05 prot_P21524 + pmet_r_0976 => dCDP + H2O + TRX1 disulphide | cytoplasm | - | RNR1 | -
r_0797No1: nucleoside diphosphate kinase (No1) | ATP + dCDP + 1.3323e-07 prot_P36010 => ADP + dCTP | cytoplasm | - | YNK1 | -
r_0327No1: dCTP deaminase (No1) | dCTP + H+ + H2O + 4.8733e-05 prot_P06773 => ammonium + dUTP | cytoplasm | - | DCD1 | -
r_0803_REVNo1: nucleoside diphosphate kinase (reversible) (No1) | ADP + dUTP + 1.3323e-07 prot_P36010 => ATP + dUDP | cytoplasm | - | YNK1 | -
r_0803No1: nucleoside diphosphate kinase (No1) | ATP + dUDP + 1.3323e-07 prot_P36010 => ADP + dUTP | cytoplasm | - | YNK1 | -
r_0976No2: ribonucleotide reductase (No2) | 2.1533e-05 prot_P09938 + pmet_r_0976 => dCDP + H2O + TRX1 disulphide | cytoplasm | - | RNR2 | -
r_0307No1: CTP synthase (NH3) (No1) | ammonium + ATP + UTP + 1.9841e-05 prot_P28274 => ADP + CTP + 2 H+ + phosphate | cytoplasm | - | URA7 | -
r_0805No1: nucleoside triphosphatase (No1) | H2O + UTP + 2.6864e-06 prot_P40009 => H+ + phosphate + UDP | cytoplasm | - | YND1 | -
arm_r_0974: ribonucleotide reductase (arm) | ADP + TRX1 => pmet_r_0974 | cytoplasm | - | RNR1 or RNR2 | -
r_0974No1: ribonucleotide reductase (No1) | pmet_r_0974 + 2.1533e-05 prot_P21524 => dADP + H2O + TRX1 disulphide | cytoplasm | - | RNR1 | -
r_0796No1: nucleoside diphosphate kinase (No1) | ATP + dADP + 1.3323e-07 prot_P36010 => ADP + dATP | cytoplasm | - | YNK1 | -
r_0974No2: ribonucleotide reductase (No2) | pmet_r_0974 + 2.1533e-05 prot_P09938 => dADP + H2O + TRX1 disulphide | cytoplasm | - | RNR2 | -
arm_r_0975: ribonucleotide reductase (arm) | ADP + TRX1 => pmet_r_0975 | nucleus | - | RNR1 or RNR2 | -
r_0975No1: ribonucleotide reductase (No1) | 2.1533e-05 prot_P21524 [cytoplasm] + pmet_r_0975 [nucleus] => dADP [nucleus] + H2O [nucleus] + TRX1 disulphide [nucleus] | several | - | RNR1 | -
r_0975No2: ribonucleotide reductase (No2) | 2.1533e-05 prot_P09938 [cytoplasm] + pmet_r_0975 [nucleus] => dADP [nucleus] + H2O [nucleus] + TRX1 disulphide [nucleus] | several | - | RNR2 | -
arm_r_0977: ribonucleotide reductase (arm) | CDP + TRX1 => pmet_r_0977 | nucleus | - | RNR1 or RNR2 | -
r_0977No1: ribonucleotide reductase (No1) | 2.1533e-05 prot_P21524 [cytoplasm] + pmet_r_0977 [nucleus] => dCDP [nucleus] + H2O [nucleus] + TRX1 disulphide [nucleus] | several | - | RNR1 | -
r_0977No2: ribonucleotide reductase (No2) | 2.1533e-05 prot_P09938 [cytoplasm] + pmet_r_0977 [nucleus] => dCDP [nucleus] + H2O [nucleus] + TRX1 disulphide [nucleus] | several | - | RNR2 | -
arm_r_0978: ribonucleotide reductase (arm) | GDP + TRX1 => pmet_r_0978 | cytoplasm | - | RNR1 or RNR2 | -
r_0978No1: ribonucleotide reductase (No1) | 2.1533e-05 prot_P21524 + pmet_r_0978 => dGDP + H2O + TRX1 disulphide | cytoplasm | - | RNR1 | -
r_0798No1: nucleoside diphosphate kinase (No1) | ATP + dGDP + 1.3323e-07 prot_P36010 => ADP + dGTP | cytoplasm | - | YNK1 | -
r_0978No2: ribonucleotide reductase (No2) | 2.1533e-05 prot_P09938 + pmet_r_0978 => dGDP + H2O + TRX1 disulphide | cytoplasm | - | RNR2 | -
arm_r_0979: ribonucleotide reductase (arm) | GDP + TRX1 => pmet_r_0979 | nucleus | - | RNR1 or RNR2 | -
r_0979No1: ribonucleotide reductase (No1) | 2.1533e-05 prot_P21524 [cytoplasm] + pmet_r_0979 [nucleus] => dGDP [nucleus] + H2O [nucleus] + TRX1 disulphide [nucleus] | several | - | RNR1 | -
r_0979No2: ribonucleotide reductase (No2) | 2.1533e-05 prot_P09938 [cytoplasm] + pmet_r_0979 [nucleus] => dGDP [nucleus] + H2O [nucleus] + TRX1 disulphide [nucleus] | several | - | RNR2 | -
r_1073No1: UMP kinase (No1) | ATP [nucleus] + UMP [nucleus] + 1.2801e-06 prot_P15700 [cytoplasm] => ADP [nucleus] + UDP [nucleus] | several | - | URA6 | -
r_1080No1: uridylate kinase (dUMP) (No1) | ATP [nucleus] + dUMP [nucleus] + 4.7893e-05 prot_P15700 [cytoplasm] => ADP [nucleus] + dUDP [nucleus] | several | - | URA6 | -
r_0326No1: dCMP deaminase (No1) | dCMP + H+ + H2O + 1.9841e-07 prot_P06773 => ammonium + dUMP | cytoplasm | - | DCD1 | -
r_1045No1: thymidylate synthase (No1) | 5,10-methylenetetrahydrofolate + dUMP + 5.787e-06 prot_P06785 => dihydrofolic acid + dTMP | cytoplasm | - | CDC21 | -
r_0363No1: dTMP kinase (No1) | ATP + dTMP + 7.2908e-06 prot_P00572 => ADP + dTDP | cytoplasm | - | CDC8 | -
r_0799No1: nucleoside diphosphate kinase (No1) | ATP + dTDP + 1.3323e-07 prot_P36010 => ADP + dTTP | cytoplasm | - | YNK1 | -
r_1079No1: uridylate kinase (dUMP) (No1) | ATP + dUMP + 4.7893e-05 prot_P15700 => ADP + dUDP | cytoplasm | - | URA6 | -
r_0326_REVNo1: dCMP deaminase (reversible) (No1) | ammonium + dUMP + 1.9841e-07 prot_P06773 => dCMP + H+ + H2O | cytoplasm | - | DCD1 | -
r_0676No1: L-allo-threonine dehydrogenase (No1) | L-allothreonine + NADP(+) + 5.2609e-06 prot_Q05016 => H+ + L-2-amino-3-oxobutanoate + NADPH | cytoplasm | - | ORA1 | -
r_0676_REVNo1: L-allo-threonine dehydrogenase (reversible) (No1) | H+ + L-2-amino-3-oxobutanoate + NADPH + 5.2609e-06 prot_Q05016 => L-allothreonine + NADP(+) | cytoplasm | - | ORA1 | -
r_0690No1: L-serine dehydrogenase (No1) | L-serine + NADP(+) + 2.5253e-05 prot_Q05016 => H+ + L-alpha-formylglycine + NADPH | cytoplasm | - | ORA1 | -
r_0793No1: nucleoside diphosphatase (No1) | H2O + IDP + 3.4766e-06 prot_P40009 => H+ + IMP + phosphate | cytoplasm | - | YND1 | -
r_0801No1: nucleoside diphosphate kinase (No1) | ATP + IDP + 1.3323e-07 prot_P36010 => ADP + ITP | cytoplasm | - | YNK1 | -
r_0807No1: nucleoside triphosphatase (No1) | H2O + ITP + 2.638e-06 prot_P40009 => H+ + IDP + phosphate | cytoplasm | - | YND1 | -
r_0802No1: nucleoside diphosphate kinase (No1) | ATP + dIDP + 1.3323e-07 prot_P36010 => ADP + dITP | cytoplasm | - | YNK1 | -
r_0802_REVNo1: nucleoside diphosphate kinase (reversible) (No1) | ADP + dITP + 1.3323e-07 prot_P36010 => ATP + dIDP | cytoplasm | - | YNK1 | -
r_0820No1: orotate phosphoribosyltransferase (No1) | diphosphate + orotidine 5'-(dihydrogen phosphate) + 0.00021368 prot_P30402 => orotate + PRPP | cytoplasm | - | URA10 | -
r_0820_REVNo1: orotate phosphoribosyltransferase (reversible) (No1) | orotate + PRPP + 2.572e-05 prot_P30402 => diphosphate + orotidine 5'-(dihydrogen phosphate) | cytoplasm | - | URA10 | -
r_0821No1: orotidine-5'-phosphate decarboxylase (No1) | H+ + orotidine 5'-(dihydrogen phosphate) + 4.8733e-07 prot_P03962 => CO2 + UMP | cytoplasm | - | URA3 | -
r_0949No1: guanosine phosphorylase (No1) | guanosine + phosphate + 3.171e-07 prot_Q05788 => alpha-D-ribose 1-phosphate(2-) + guanine | cytoplasm | - | PNP1 | -
r_0949_REVNo1: guanosine phosphorylase (reversible) (No1) | alpha-D-ribose 1-phosphate(2-) + guanine + 1.7581e-06 prot_Q05788 => guanosine + phosphate | cytoplasm | - | PNP1 | -
r_0951_REVNo1: inosine phosphorylase (reversible) (No1) | alpha-D-ribose 1-phosphate(2-) + hypoxanthine + 2.1872e-06 prot_Q05788 => inosine + phosphate | cytoplasm | - | PNP1 | -
r_0951No1: inosine phosphorylase (No1) | inosine + phosphate + 9.9206e-09 prot_Q05788 => alpha-D-ribose 1-phosphate(2-) + hypoxanthine | cytoplasm | - | PNP1 | -
r_0950No1: guanosine phosphorylase (No1) | guanosine [mitochondrion] + phosphate [mitochondrion] + 3.171e-07 prot_Q05788 [cytoplasm] => alpha-D-ribose 1-phosphate(2-) [mitochondrion] + guanine [mitochondrion] | several | - | PNP1 | -
r_0950_REVNo1: guanosine phosphorylase (reversible) (No1) | alpha-D-ribose 1-phosphate(2-) [mitochondrion] + guanine [mitochondrion] + 1.7581e-06 prot_Q05788 [cytoplasm] => guanosine [mitochondrion] + phosphate [mitochondrion] | several | - | PNP1 | -

Genes: PAS_chr3_0134, URA2, YND1, CPA1, URA7, CDD1, URK1, FCY1, DCD1, URA4, CDC8, ORA1, YNK1, FUN12, DNM1, URA10, URA3, PNP1, RNR1, RNR2, CDC21, URA6, FUR1, DAS2